Organism: Canis familiaris

Inferred computationally, by protein orthology, from the curated human pathway; names of forms and residue numbers follow that pathway's proteins.

Steps in order:

1. EGFR binds EGF ligand
Inputs: EGFR [plasma membrane] + EGF-like ligands [extracellular region]
Outputs: EGFR:EGF-like ligands [plasma membrane]
Inhibited by: LRIG1 [plasma membrane]
Where:
  EGF-like ligands = any of EGF(971-1023), TGFA(40-89), AREG(101-187), EPGN(23-154), BTC(32-111), EREG(63-108), HBEGF(63-148)
  EGFR:EGF-like ligands = complex of EGFR, EGF-like ligands
PMID: 8639530
Next: step 3
Leads on, in another pathway, to: ERBB2 forms heterodimers with ligand-activated ERBB receptors: EGFR, ERBB3 and ERBB4; ERBB4 forms heterodimers with EGFR

2. AAMP binds EGFR
Inputs: EGFR [plasma membrane] + AAMP [cytosol]
Outputs: EGFR:AAMP [plasma membrane]
Where:
  EGFR:AAMP = complex of EGFR, AAMP
PMID: 12473591, 31075398
Next: step 3

3. EGFR dimerization
Inputs: 2 EGFR:EGF-like ligands
Outputs: EGF-like ligands:EGFR dimer
Takes place in: plasma membrane
Positive regulators: EGFR:AAMP
Where:
  EGF-like ligands:EGFR dimer = complex of 2 EGFR:EGF-like ligands
PMID: 31075398, 8639530
Next: step 4, step 6

4. Phosphorylation of EGFR by SRC kinase
Inputs: EGF-like ligands:EGFR dimer [plasma membrane] + 12 ATP [cytosol]
Outputs: EGF-like ligands:p-6Y EGFR dimer [plasma membrane] + 12 ADP [cytosol]
Enzyme or catalyst: SRC-1 [plasma membrane], protein tyrosine kinase activity (active unit: SRC-1) (EC 2.7.10.2)
Where:
  EGF-like ligands:p-6Y EGFR dimer = complex of 2 EGF-like ligands, 2 p-6Y-EGFR
  p-6Y-EGFR: with O4'-phospho-L-tyrosine at 1016, O4'-phospho-L-tyrosine at 1069, O4'-phospho-L-tyrosine at 1092, O4'-phospho-L-tyrosine at 1110, O4'-phospho-L-tyrosine at 1172, O4'-phospho-L-tyrosine at 1197
PMID: 8845374
Leads on, in another pathway, to: Localization of CBL:GRB2 to the membrane; GRB2:SOS1 complex binds to EGF:EGFR complex; Binding of CBL to EGFR; GRB2:GAB1 binds to phosphorylated EGFR; Phospholipase C-gamma1 binds to the activated EGF receptor; SHC1 binds to the phosphorylated EGF receptor:ligand complex

5. FAM83B, (FAM83A, FAM83D) bind EGFR
Inputs: EGFR [plasma membrane] + FAM83B,(FAM83A, FAM83D) [cytosol]
Outputs: EGFR:FAM83B,(FAM83A, FAM83D) [plasma membrane]
Where:
  FAM83B,(FAM83A, FAM83D) = any of FAM83B, FAM83A, FAM83D
  EGFR:FAM83B,(FAM83A, FAM83D) = complex of EGFR, FAM83B,(FAM83A, FAM83D)
PMID: 35635086, 22886303, 23912460, 31037837, 22886302
Next: step 6

6. EGFR autophosphorylation
Inputs: EGF-like ligands:EGFR dimer [plasma membrane] + 12 ATP [cytosol]
Outputs: EGF-like ligands:p-6Y EGFR dimer [plasma membrane] + 12 ADP [cytosol]
Enzyme or catalyst: EGF-like ligands:EGFR dimer [plasma membrane], protein tyrosine kinase activity (active unit: EGFR) (EC 2.7.10.2)
Positive regulators: EGFR:FAM83B,(FAM83A, FAM83D) [plasma membrane]
PMID: 35635086, 2022652, 22886303, 23912460, 2543678, 1688559, 22886302
Leads on, in another pathway, to: Localization of CBL:GRB2 to the membrane; GRB2:SOS1 complex binds to EGF:EGFR complex; Binding of CBL to EGFR; GRB2:GAB1 binds to phosphorylated EGFR; Phospholipase C-gamma1 binds to the activated EGF receptor; SHC1 binds to the phosphorylated EGF receptor:ligand complex; PTK2 binds activated EGFR

Members (sub-pathways included) (49): A0A8I3NUE4, A0A8I3PFZ3, AAMP, AREG, ARHGEF7, BTC, CBL, CDC42, CSK, EGF, EGFR, EPGN, EPN1, EPS15, EPS15L1, EREG, FAM83A, FAM83B, FAM83D, GAB1, GRB2, HBEGF, HGS, HRAS, KRAS, LRIG1, NRAS, PAG1, PIK3CA, PIK3R1, PLCG1, PTPN11, PTPN12, PTPN3, PTPRK, PXN, RPS27A, SH3GL1, SH3GL2, SH3KBP1, SHC1, SOS1, SPRY1, SPRY2, SRC, STAM, STAM2, TGFA, UBA52

Pathway: Signaling by EGFR
Reactome R-CFA-177929; GO: epidermal growth factor receptor signaling pathway (GO:0007173)

Part of: Signaling by Receptor Tyrosine Kinases
Child pathways:
- EGFR interacts with phospholipase C-gamma
- EGFR downregulation
- GAB1 signalosome
- SHC1 events in EGFR signaling
- GRB2 events in EGFR signaling

PMID: 36191627, 15142631, 10404636, 21252999, 12297041, 34206026, 27221039, 10459005